Gut microbiome atlas model msp_1056: Arginine and proline metabolism
Organism: unclassified Sutterella (metagenomic species pangenome msp_1056)
23 reactions.
The model file names no subsystems; reactions are grouped by the subsystem or pathway that their identifiers have in BiGG, VMH, KEGG or MetaCyc, so a group may be only a fragment of its pathway.

reaction | equation | compartment | EC | gene rule | PMID
Urea-1-carboxylate amidohydrolase | H2O + 3 H+ + Allophanate => 2 CO2 + 2 NH3 | cytosol | 3.5.1.54 | - | -
N2-Acetyl-L-ornithine amidohydrolase | H2O + N-Acetylornithine => Acetate + Ornithine | cytosol | 3.5.1.14, 3.5.1.16 | - | -
L-Ornithine carboxy-lyase | Ornithine + H+ => CO2 + Putrescine | cytosol | 4.1.1.17 | - | -
Carbamoyl-phosphate:L-ornithine carbamoyltransferase | Ornithine + Carbamoylphosphate => Phosphate + 2 H+ + Citrulline | cytosol | 2.1.3.3 | - | -
L-Proline:NAD+ 5-oxidoreductase | NAD + L-Proline <=> NADH + H+ + 1-Pyrroline-5-carboxylate | cytosol | 1.5.1.2 | - | -
L-Proline:NADP+ 5-oxidoreductase | NADP + L-Proline <=> NADPH + H+ + 1-Pyrroline-5-carboxylate | cytosol | 1.5.1.2 | - | -
L-Proline racemase | L-Proline <=> D-Proline | cytosol | 5.1.1.4 | - | -
4-Aminobutyraldehyde:NAD+ oxidoreductase | H2O + NADP + 4-Aminobutanal => NADPH + 2 H+ + GABA | cytosol | 1.2.1.3 | - | -
alpha-Aminobutyryl histidine hydrolase | H2O + Homocarnosine <=> L-Histidine + GABA | cytosol | 3.4.13.3 | - | -
N2-Acetyl-L-ornithine:2-oxoglutarate aminotransferase | 2-Oxoglutarate + N-Acetylornithine <=> L-Glutamate + 2-Acetamido-5-oxopentanoate | cytosol | 2.6.1.11 | - | -
ATP:L-glutamate 5-phosphotransferase | ATP + L-Glutamate + H+ <=> ADP + L-Glutamyl 5-phosphate | cytosol | 2.7.2.11 | - | -
L-Glutamate-5-semialdehyde:NADP+ 5-oxidoreductase (phosphorylationg) | NADP + Phosphate + L-Glutamate5-semialdehyde <=> NADPH + L-Glutamyl 5-phosphate | cytosol | 1.2.1.41 | - | -
Acetyl-CoA:L-glutamate N-acetyltransferase | Acetyl-CoA + L-Glutamate => CoA + H+ + N-Acetyl-L-glutamate | cytosol | 2.3.1.1 | - | -
ATP:N-acetyl-L-glutamate 5-phosphotransferase | ATP + H+ + N-Acetyl-L-glutamate <=> ADP + n-acetylglutamyl-phosphate | cytosol | 2.7.2.8 | - | -
N-Acetyl-L-glutamate-5-semialdehyde:NADP+ 5-oxidoreductase | NADP + Phosphate + 2-Acetamido-5-oxopentanoate <=> NADPH + n-acetylglutamyl-phosphate | cytosol | 1.2.1.38 | - | -
N2-succinyl-L-ornithine:2-oxoglutarate 5-aminotransferase | 2-Oxoglutarate + N2-Succinyl-L-ornithine <=> L-Glutamate + N-Succinyl-L-glutamate 5-semialdehyde | cytosol | 2.6.1.81 | - | -
4-aminobutanal:NAD+ 1-oxidoreductase | H2O + NAD + 4-Aminobutanal => NADH + 2 H+ + GABA | cytosol | 1.2.1.19, 1.2.1.3 | - | -
Creatinine iminohydrolase | H2O + H+ + Creatinine => NH3 + N-Methylhydantoin | cytosol | 3.5.4.21 | - | -
trans-4-Hydroxy-L-proline:NAD+ 5-oxidoreductase | NAD + trans-4-Hydroxy-L-proline <=> NADH + H+ + 3-Hydroxy-L-1-pyrroline-5-carboxylate | cytosol | 1.5.1.2, 1.5.1.12 | - | -
trans-4-Hydroxy-L-proline:NADP+ 5-oxidoreductase | NADP + trans-4-Hydroxy-L-proline <=> NADPH + H+ + 3-Hydroxy-L-1-pyrroline-5-carboxylate | cytosol | 1.5.1.2, 1.5.1.12 | - | -
trans-L-3-Hydroxyproline hydro-lyase | trans-L-3-Hydroxyproline => H2O + 1-Pyrroline-2-carboxylate | cytosol | 4.2.1.77 | - | -
N4-Acetylaminobutanal:NAD+ oxidoreductase | H2O + NAD + N4-Acetylaminobutanal => NADH + 2 H+ + 4-Acetamidobutanoate | cytosol | 1.2.1.3 | - | -
rxn05124 | H2O + O2 + gamma-L-Glutamylputrescine => NH3 + H2O2 + gamma-glutamyl-gamma-butyraldehyde | cytosol | 1.4.3.- | - | -